# Bacillus safensis CEW AP102

Carbohydrate-active enzymes of this genome, by CAZy family (locus or protein name [GenBank protein]).
Taxonomy ID: 561879
Lineage: cellular organisms; Bacteria; Bacillati; Bacillota; Bacilli; Caryophanales; Bacillaceae; Bacillus
Glycoside Hydrolases (GH) in 38 proteins; GlycosylTransferases (GT) in 36 proteins; Polysaccharide Lyases (PL) in 2 proteins; Carbohydrate Esterases (CE) in 12 proteins; Carbohydrate-Binding Modules (CBM) in 14 proteins

GH1
  QNH21_09150 [WHX84549.1]
  QNH21_01350 [WHX83099.1]
  QNH21_18385 [WHX82710.1]
  QNH21_18810 (BglA) [WHX84740.1]
  QNH21_18245 [WHX82682.1]
  QNH21_18715 [WHX82774.1]
  QNH21_11110 [WHX81351.1]
GH3
  QNH21_01015 [WHX83040.1]
GH4
  QNH21_03545 [WHX83506.1]
  QNH21_03520 [WHX83501.1]
  QNH21_09235 [WHX84565.1]
  QNH21_18070 [WHX82649.1]
GH5
  QNH21_08110 [WHX84357.1]
GH9+CBM3
  QNH21_08095 [WHX84354.1]
GH10
  QNH21_08105 [WHX84356.1]
GH11
  QNH21_09645 [WHX81070.1]
GH13
  QNH21_03860 (TreC) [WHX83569.1]
GH16
  QNH21_02715 [WHX83354.1]
GH23
  QNH21_05690 [WHX83899.1]
  QNH21_09735 [WHX81088.1]
GH28
  QNH21_15705 [WHX82194.1]
GH30
  QNH21_09180 [WHX84555.1]
GH32
  QNH21_17845 [WHX82606.1]
GH33
  QNH21_15670 [WHX82187.1]
GH38
  QNH21_01375 (MngB) [WHX83104.1]
GH42
  QNH21_18635 [WHX82758.1]
GH43+CBM6
  QNH21_09185 [WHX84556.1]
GH43+CBM91
  QNH21_09665 [WHX81074.1]
GH48
  QNH21_08100 [WHX84355.1]
GH51
  QNH21_13060 [WHX81717.1]
GH53
  QNH21_18630 [WHX82757.1]
GH73
  QNH21_16855 [WHX82415.1]
GH105
  QNH21_13800 [WHX81860.1]
GH126
  QNH21_02355 [WHX83293.1]
GH171
  QNH21_01010 [WHX83039.1]
GHnc
  QNH21_15270 [WHX82112.1]
  QNH21_14405 [WHX81952.1]
GT1
  QNH21_16250 [WHX82298.1]
GT2
  QNH21_17765 [WHX82592.1]
  QNH21_13960 [WHX81890.1]
  QNH21_17585 [WHX82557.1]
  QNH21_16165 [WHX82283.1]
  QNH21_16940 [WHX82432.1]
  QNH21_03655 [WHX83528.1]
  QNH21_03600 [WHX83517.1]
  QNH21_16150 [WHX82280.1]
  QNH21_16735 [WHX82391.1]
  QNH21_09990 [WHX81138.1]
  QNH21_02370 [WHX83296.1]
  QNH21_17810 [WHX82600.1]
  QNH21_04195 [WHX83633.1]
  QNH21_16525 [WHX82351.1]
GT4
  QNH21_16730 [WHX84727.1]
  QNH21_16760 [WHX82396.1]
  QNH21_10410 (BshA) [WHX81217.1]
  QNH21_16170 [WHX82284.1]
  QNH21_16160 [WHX82282.1]
GT26
  QNH21_16845 [WHX82413.1]
GT28
  QNH21_10155 [WHX81170.1]
  QNH21_07380 (MurG) [WHX84217.1]
GT51
  QNH21_14700 [WHX82007.1]
  QNH21_10345 [WHX81204.1]
  QNH21_17535 [WHX82547.1]
  QNH21_05050 [WHX83776.1]
GT119
  QNH21_14265 (RodA) [WHX81926.1]
  QNH21_07375 (SpovE) [WHX84216.1]
  QNH21_07185 (FtsW) [WHX84182.1]
  QNH21_14270 (FtsW) [WHX81927.1]
  QNH21_17880 [WHX82613.1]
GT122
  QNH21_16155 [WHX82281.1]
GTnc
  QNH21_17735 [WHX82586.1]
  QNH21_03605 [WHX83518.1]
  QNH21_03595 [WHX83516.1]
PL1
  QNH21_18130 [WHX84736.1]
PL9
  QNH21_18055 [WHX82646.1]
CE4
  QNH21_16215 [WHX82293.1]
  QNH21_12040 [WHX81527.1]
  QNH21_00970 (PdaB) [WHX83036.1]
  QNH21_12105 [WHX81538.1]
  QNH21_08170 [WHX84369.1]
  QNH21_03950 (PdaA) [WHX83585.1]
CE7
  QNH21_01850 [WHX83195.1]
CE8
  QNH21_09545 [WHX81051.1]
CE9
  QNH21_16430 (NagA) [WHX82332.1]
CE12
  QNH21_04090 [WHX83612.1]
CE14
  QNH21_10415 (Bshb1) [WHX81218.1]
CEnc
  QNH21_05950 [WHX83949.1]
CBM50
  QNH21_12655 (SafA) [WHX81641.1]
  QNH21_12795 [WHX81668.1]
  QNH21_06080 [WHX83973.1]
  QNH21_14400 [WHX81951.1]
  QNH21_10725 [WHX81279.1]
  QNH21_10690 [WHX81272.1]
  QNH21_06795 [WHX84111.1]
CBM50+CBM50
  QNH21_04750 [WHX83719.1]
  QNH21_09765 [WHX81094.1]
CBM50+CBM50+CBM50+CBM50
  QNH21_09850 [WHX81110.1]
CBM50+CBM50+GH18
  QNH21_00120 [WHX82894.1]